Tetrahydrofolate interconversion in Ureibacillus endophyticus

Class: One-carbon metabolism. Proteins placed by automatic annotation (unreviewed entries).

Member: glycine hydroxymethyltransferase (EC 2.1.2.1). Genes: glyA (D8M03_06885, A0A494Z5D2)
  (6R)-5,10-methylene-5,6,7,8-tetrahydrofolate + glycine + H2O = (6S)-5,6,7,8-tetrahydrofolate + L-serine [RHEA:15481]
Member: formate--tetrahydrofolate ligase (EC 6.3.4.3). Genes: fhs (D8M03_10850, A0A494Z1X3)
  (6S)-5,6,7,8-tetrahydrofolate + formate + ATP = (6R)-10-formyltetrahydrofolate + ADP + phosphate [RHEA:20221]
Member: methenyltetrahydrofolate cyclohydrolase (EC 3.5.4.9); methylenetetrahydrofolate dehydrogenase (NADP(+)) (EC 1.5.1.5). Genes: folD (D8M03_11110, A0A494Z0J5)
  (6R)-5,10-methenyltetrahydrofolate + H2O = (6R)-10-formyltetrahydrofolate + H(+) [RHEA:23700]
  (6R)-5,10-methylene-5,6,7,8-tetrahydrofolate + NADP(+) = (6R)-5,10-methenyltetrahydrofolate + NADPH [RHEA:22812]
Other members. Genes: D8M03_12615 (A0A494YY40)
